One subsystem of EMBL GEMs Staphylococcus lutrae ATCC 700373, a genome-scale metabolic model of Staphylococcus lutrae ATCC 700373: 3 reactions and 3 genes.
The model file names no subsystems; reactions are grouped by the subsystem or pathway that their identifiers have in BiGG, VMH, KEGG or MetaCyc, so a group may be only a fragment of its pathway.

- H2O + Two linked disacharide pentapeptide and tripeptide murein units (uncrosslinked, middle of chain) → D-Alanine + Two linked disacharide tetrapeptide and tripeptide murein units (uncrosslinked, middle of chain) in the periplasm. Murein D,D-carboxypeptidase (murein5p3p) (periplasm) (EC 3.4.16.4), no gene assigned.
- 2 Undecaprenyl-diphospho-N-acetylmuramoyl-(N-acetylglucosamine)-L-ala-D-glu-meso-2,6-diaminopimeloyl-D-ala-D-ala [cytosol] → 2 H+ [cytosol] + 2 Undecaprenyl diphosphate [cytosol] + Two linked disacharide pentapeptide murein units (uncrosslinked, middle of chain) [periplasm]. Murein polymerizing transglycosylase, encoded by WP_085236481.1 or WP_085238064.1.
- Two linked disacharide pentapeptide murein units (uncrosslinked, middle of chain) → D-Alanyl-D-alanine + Two disacharide linked murein units, pentapeptide corsslinked tripeptide (A2pm->A2pm) (middle of chain) in the periplasm. Murein crosslinking transpeptidase 1B:(A2pm->A2pm) (periplasm), encoded by WP_085235928.1 or WP_085236481.1.

Genes: WP_085235928.1, WP_085236481.1, WP_085238064.1

Subsystem: Murein Biosynthesis